FAD biosynthesis in Thalassovita gelatinovora

Class: Cofactor biosynthesis. Proteins placed by automatic annotation (unreviewed entries).

Sub-pathway: FAD from FMN
Step 1 of 1: FAD synthase (EC 2.7.7.2); riboflavin kinase (EC 2.7.1.26). Genes: ribF (TG4357_01275, A0A0N7LUU0)
  FMN + ATP + H(+) = FAD + diphosphate [RHEA:17237]
  riboflavin + ATP = FMN + ADP + H(+) [RHEA:14357]
